Organism: Gossypium hirsutum
Source: MapMan bin assignment (PLAZA 5.0)

Genes assigned to this bin (6):
Gohir.A05G167500, Gohir.A06G121600, Gohir.A10G016700, Gohir.D05G170500, Gohir.D06G125800, Gohir.D10G016800

MapMan bin: Photosynthesis > photophosphorylation > photosystem II > PS-II complex > oxygen-evolving center (OEC) extrinsic components > component OEC16/PsbQ
Identifier: 1.1.1.2.2.3
Parent bin: Photosynthesis > photophosphorylation > photosystem II > PS-II complex > oxygen-evolving center (OEC) extrinsic components
